One subsystem of EMBL GEMs Isoptericola dokdonensis DS 3, a genome-scale metabolic model of Isoptericola dokdonensis DS 3: 24 reactions and 29 genes.
The model file names no subsystems; reactions are grouped by the subsystem or pathway that their identifiers have in BiGG, VMH, KEGG or MetaCyc, so a group may be only a fragment of its pathway.

reaction | equation | compartment | EC | gene rule | PMID
Alcohol dehydrogenase (ethanol, NADP) | Ethanol + NADP+ ⇌ Acetaldehyde + H+ + NADPH | cytosol | 1.1.1.1, 1.1.1.184, 1.1.1.2 | WP_068201298.1 | -
Enolase | D-Glycerate 2-phosphate ⇌ H2O + Phosphoenolpyruvate | cytosol | 4.2.1.11 | WP_068204118.1 | -
Pyruvate kinase | ADP + H+ + Phosphoenolpyruvate → ATP + Pyruvate | cytosol | 2.7.1.40 | WP_068200642.1 or WP_068201390.1 | -
L-lactate dehydrogenase | L-Lactate + NAD+ ⇌ H+ + NADH + Pyruvate | cytosol | 1.1.1.27 | WP_068201805.1 | -
Pyruvate dehydrogenase | CoA + NAD+ + Pyruvate → Acetyl-CoA + CO2 + NADH | cytosol | 2.3.1.12 | WP_068200259.1 and WP_068200745.1 and WP_068204730.1 | -
Glycine-cleavage complex | NAD+ + Dihydrolipolprotein → H+ + NADH + Lipoylprotein | cytosol | 1.8.1.4 | WP_068202112.1 and WP_068202271.1 | -
PEPCK re | GTP + Oxaloacetate → CO2 + GDP + Phosphoenolpyruvate | cytosol | 4.1.1.32 | WP_083973078.1 | -
Phosphoglycerate mutase | D-Glycerate 2-phosphate ⇌ 3-Phospho-D-glycerate | cytosol | 5.4.2.12 | WP_068202613.1 or WP_068203814.1 or WP_083973240.1 | -
Phosphoglycerate kinase | 3-Phospho-D-glycerate + ATP ⇌ 3-Phospho-D-glyceroyl phosphate + ADP | cytosol | 2.7.2.3 | WP_068201353.1 | -
Glyceraldehyde-3-phosphate dehydrogenase | Glyceraldehyde 3-phosphate + NAD+ + Phosphate ⇌ 3-Phospho-D-glyceroyl phosphate + H+ + NADH | cytosol | 1.2.1.59 | WP_068201355.1 | -
Fructose 6-phosphate aldolase | D-Fructose 6-phosphate ⇌ Dihydroxyacetone + Glyceraldehyde 3-phosphate | cytosol | 4.1.2 | - | -
Fructose-bisphosphate aldolase | D-Fructose 1,6-bisphosphate ⇌ Dihydroxyacetone phosphate + Glyceraldehyde 3-phosphate | cytosol | 4.1.2.13 | WP_068202882.1 | -
Triose-phosphate isomerase | Dihydroxyacetone phosphate ⇌ Glyceraldehyde 3-phosphate | cytosol | 5.3.1.1 | WP_068201353.1 or WP_083972841.1 | -
Fructose-bisphosphatase | D-Fructose 1,6-bisphosphate + H2O → D-Fructose 6-phosphate + Phosphate | cytosol | 3.1.3.11 | WP_083973444.1 | -
Phosphofructokinase | ATP + D-Fructose 6-phosphate → ADP + D-Fructose 1,6-bisphosphate + H+ | cytosol | 2.7.1.11 | WP_068200809.1 | -
Glucose-6-phosphate isomerase | D-Glucose 6-phosphate ⇌ D-Fructose 6-phosphate | cytosol | 5.3.1.9 | WP_068203465.1 | -
Glucose-6-phosphate phosphatase | D-Glucose 6-phosphate + H2O → D-Glucose + Phosphate | cytosol | 3.1.3.9 | WP_068203022.1 | -
Hexokinase (D-glucose:ATP) | ATP + D-Glucose → ADP + D-Glucose 6-phosphate + H+ | cytosol | 2.7.1.2 | WP_068200805.1 or WP_068203039.1 or WP_068205412.1 | -
1,4-alpha-glucan branching enzyme (glycogen -> bglycogen) | Glycogen → Branching glycogen | cytosol | 2.4.1.18 | WP_068204560.1 | -
Glycogen phosphorylase | Branching glycogen + Phosphate → D-Glucose 1-phosphate | cytosol | 2.4.1.1 | WP_068200506.1 | -
Glucose-1-phosphate adenylyltransferase | ATP + D-Glucose 1-phosphate + H+ → ADPglucose + Diphosphate | cytosol | 2.7.7.27 | WP_068201574.1 | -
Glycogen synthase (ADPGlc) | ADPglucose → ADP + Glycogen + H+ | cytosol | 2.4.1.21 | - | -
Glycogen phosphorylase | Glycogen + Phosphate → D-Glucose 1-phosphate | cytosol | - | WP_068200506.1 or WP_068204560.1 | -
Glycogen debranching enzyme (bglycogen -> glycogen) | Branching glycogen → Glycogen | cytosol | 2.4.1.18 | WP_068204586.1 | -

Subsystem: Glycolysis / Gluconeogenesis